# Solute transport > carrier-mediated transport > MFS superfamily

Organism: Hordeum vulgare
Source: MapMan bin assignment (PLAZA 5.0)

Solute transport > carrier-mediated transport > MFS superfamily > SP family (61):
- Horvu_MOREX_1H01G088800
- Horvu_MOREX_1H01G324100
- Horvu_MOREX_1H01G330100
- Horvu_MOREX_1H01G354000
- Horvu_MOREX_1H01G488400
- Horvu_MOREX_1H01G577800
- Horvu_MOREX_1H01G579000
- Horvu_MOREX_1H01G593000
- Horvu_MOREX_1H01G598700
- Horvu_MOREX_2H01G044600
- Horvu_MOREX_2H01G246700
- Horvu_MOREX_2H01G246900
- Horvu_MOREX_2H01G247100
- Horvu_MOREX_2H01G273900
- Horvu_MOREX_2H01G362000
- Horvu_MOREX_2H01G384400
- Horvu_MOREX_2H01G475800
- Horvu_MOREX_2H01G476000
- Horvu_MOREX_2H01G476100
- Horvu_MOREX_2H01G476200
- Horvu_MOREX_2H01G476500
- Horvu_MOREX_2H01G514100
- Horvu_MOREX_2H01G537100
- Horvu_MOREX_2H01G555000
- Horvu_MOREX_2H01G739200
- Horvu_MOREX_2H01G740600
- Horvu_MOREX_3H01G049200
- Horvu_MOREX_3H01G117200
- Horvu_MOREX_3H01G633800
- Horvu_MOREX_3H01G633900
- Horvu_MOREX_4H01G065400
- Horvu_MOREX_4H01G381800
- Horvu_MOREX_4H01G406400
- Horvu_MOREX_4H01G406600
- Horvu_MOREX_4H01G490200
- Horvu_MOREX_4H01G497400
- Horvu_MOREX_4H01G504200
- Horvu_MOREX_4H01G534300
- Horvu_MOREX_5H01G002500
- Horvu_MOREX_5H01G172500
- Horvu_MOREX_5H01G172600
- Horvu_MOREX_5H01G300500
- Horvu_MOREX_5H01G310800
- Horvu_MOREX_5H01G343900
- Horvu_MOREX_5H01G377100
- Horvu_MOREX_5H01G377300
- Horvu_MOREX_5H01G625200
- Horvu_MOREX_5H01G679100
- Horvu_MOREX_6H01G171500
- Horvu_MOREX_6H01G273400
- Horvu_MOREX_6H01G504200
- Horvu_MOREX_6H01G530100
- Horvu_MOREX_6H01G530200
- Horvu_MOREX_6H01G610400
- Horvu_MOREX_7H01G087000
- Horvu_MOREX_7H01G087600
- Horvu_MOREX_7H01G174700
- Horvu_MOREX_7H01G392500
- Horvu_MOREX_7H01G593600
- Horvu_MOREX_7H01G693000
- Horvu_MOREX_7H01G733100

Solute transport > carrier-mediated transport > MFS superfamily > nitrate transporter (NRT2) (11):
Horvu_MOREX_6H01G039000 Horvu_MOREX_6H01G040700 Horvu_MOREX_6H01G040500 Horvu_MOREX_6H01G038800 Horvu_MOREX_7H01G591500 Horvu_MOREX_6H01G038700 Horvu_MOREX_6H01G040600 Horvu_MOREX_6H01G038900 Horvu_MOREX_3H01G392400 Horvu_MOREX_6H01G040800 Horvu_MOREX_6H01G039900

Solute transport > carrier-mediated transport > MFS superfamily > N-acetylglucosamine transporter (NGT) (1):
- Horvu_MOREX_2H01G034300

Solute transport > carrier-mediated transport > MFS superfamily > organic anion transporter (OATP) (1):
- Horvu_MOREX_2H01G551000

Solute transport > carrier-mediated transport > MFS superfamily > iron-regulated metal cation transporter (FPN) (3):
Horvu_MOREX_4H01G344900, Horvu_MOREX_5H01G142900, Horvu_MOREX_7H01G514100

Solute transport > carrier-mediated transport > MFS superfamily > ATP:ADP antiporter (NTT) (2):
- Horvu_MOREX_6H01G245500
- Horvu_MOREX_3H01G342200

Solute transport > carrier-mediated transport > MFS superfamily > molybdate anion transporter (MOT2) (3):
- Horvu_MOREX_1H01G303900
- Horvu_MOREX_4H01G535400
- Horvu_MOREX_7H01G434500

Solute transport > carrier-mediated transport > MFS superfamily > anion transporter (Fabaceae-N70) (16):
Horvu_MOREX_5H01G492000, Horvu_MOREX_5H01G260900, Horvu_MOREX_5H01G632700, Horvu_MOREX_2H01G524500, Horvu_MOREX_7H01G158300, Horvu_MOREX_3H01G529800, Horvu_MOREX_1H01G448900, Horvu_MOREX_7H01G329500, Horvu_MOREX_7H01G156200, Horvu_MOREX_1H01G127400, Horvu_MOREX_5H01G004100, Horvu_MOREX_4H01G025200, Horvu_MOREX_3H01G546800, Horvu_MOREX_7H01G662700, Horvu_MOREX_Un01G032000, Horvu_MOREX_2H01G417800

Solute transport > carrier-mediated transport > MFS superfamily > solute transporter (UNE2) (9):
Horvu_MOREX_1H01G281900, Horvu_MOREX_1H01G538500, Horvu_MOREX_2H01G468800, Horvu_MOREX_4H01G375100, Horvu_MOREX_5H01G329300, Horvu_MOREX_5H01G329700, Horvu_MOREX_5H01G330100, Horvu_MOREX_5H01G330200, Horvu_MOREX_5H01G653100

Solute transport > carrier-mediated transport > MFS superfamily > DHA-1 family (18):
- Horvu_MOREX_1H01G022400
- Horvu_MOREX_1H01G333800
- Horvu_MOREX_2H01G577600
- Horvu_MOREX_3H01G245600
- Horvu_MOREX_3H01G269900
- Horvu_MOREX_3H01G710700
- Horvu_MOREX_4H01G069200
- Horvu_MOREX_4H01G174600
- Horvu_MOREX_4H01G174900
- Horvu_MOREX_4H01G175300
- Horvu_MOREX_4H01G481400
- Horvu_MOREX_5H01G228000
- Horvu_MOREX_5H01G242100
- Horvu_MOREX_5H01G242200
- Horvu_MOREX_5H01G472800
- Horvu_MOREX_6H01G382900
- Horvu_MOREX_6H01G391800
- Horvu_MOREX_7H01G061700

Solute transport > carrier-mediated transport > MFS superfamily > OCT family (10):
- Horvu_MOREX_2H01G670000
- Horvu_MOREX_2H01G272400
- Horvu_MOREX_2H01G257600
- Horvu_MOREX_5H01G532200
- Horvu_MOREX_5H01G550400
- Horvu_MOREX_2H01G670200
- Horvu_MOREX_2H01G669800
- Horvu_MOREX_5H01G550500
- Horvu_MOREX_2H01G614100
- Horvu_MOREX_2H01G670100

Solute transport > carrier-mediated transport > MFS superfamily > sugar transporter (SUT/SUC) (5):
Horvu_MOREX_6H01G592500, Horvu_MOREX_5H01G000900, Horvu_MOREX_2H01G695900, Horvu_MOREX_4H01G435300, Horvu_MOREX_1H01G227300

Solute transport > carrier-mediated transport > MFS superfamily > small solute transporter (BT1) (9):
Horvu_MOREX_1H01G357300, Horvu_MOREX_2H01G521000, Horvu_MOREX_5H01G619200, Horvu_MOREX_5H01G370900, Horvu_MOREX_3H01G217100, Horvu_MOREX_2H01G675300, Horvu_MOREX_3H01G081900, Horvu_MOREX_7H01G171200, Horvu_MOREX_2H01G342300

Solute transport > carrier-mediated transport > MFS superfamily > phosphate transporter (PHT1) (15):
- Horvu_MOREX_4H01G012200
- Horvu_MOREX_4H01G471700
- Horvu_MOREX_7H01G275900
- Horvu_MOREX_4H01G471500
- Horvu_MOREX_Un01G078700
- Horvu_MOREX_5H01G698300
- Horvu_MOREX_4H01G495300
- Horvu_MOREX_4H01G475600
- Horvu_MOREX_4H01G471900
- Horvu_MOREX_4H01G472000
- Horvu_MOREX_2H01G045500
- Horvu_MOREX_6H01G346400
- Horvu_MOREX_5H01G651000
- Horvu_MOREX_4H01G471800
- Horvu_MOREX_5H01G650600

Solute transport > carrier-mediated transport > MFS superfamily > phosphate transporter (PHT4) (7):
Horvu_MOREX_4H01G003400, Horvu_MOREX_1H01G469700, Horvu_MOREX_3H01G524400, Horvu_MOREX_3H01G634200, Horvu_MOREX_5H01G525400, Horvu_MOREX_3H01G267600, Horvu_MOREX_1H01G498500

Solute transport > carrier-mediated transport > MFS superfamily > organic phosphate/glycerol-3-phosphate permease (G3P) (4):
Horvu_MOREX_2H01G593400, Horvu_MOREX_6H01G367700, Horvu_MOREX_7H01G159200, Horvu_MOREX_7H01G402900

Solute transport > carrier-mediated transport > MFS superfamily > anion transporter (NRT1/PTR) (90):
- Horvu_MOREX_3H01G505700
- Horvu_MOREX_2H01G484500
- Horvu_MOREX_3H01G577900
- Horvu_MOREX_7H01G616900
- Horvu_MOREX_2H01G630500
- Horvu_MOREX_1H01G324600
- Horvu_MOREX_4H01G364700
- Horvu_MOREX_1H01G250400
- Horvu_MOREX_2H01G514800
- Horvu_MOREX_4H01G025500
- Horvu_MOREX_4H01G536600
- Horvu_MOREX_6H01G065300
- Horvu_MOREX_3H01G504200
- Horvu_MOREX_7H01G501200
- Horvu_MOREX_2H01G792600
- Horvu_MOREX_1H01G478300
- Horvu_MOREX_5H01G563800
- Horvu_MOREX_4H01G364500
- Horvu_MOREX_6H01G410300
- Horvu_MOREX_1H01G401300
- Horvu_MOREX_7H01G226500
- Horvu_MOREX_2H01G630600
- Horvu_MOREX_5H01G081600
- Horvu_MOREX_2H01G514400
- Horvu_MOREX_4H01G364600
- Horvu_MOREX_7H01G133800
- Horvu_MOREX_1H01G324700
- Horvu_MOREX_3H01G504900
- Horvu_MOREX_1H01G250200
- Horvu_MOREX_4H01G529100
- Horvu_MOREX_2H01G376400
- Horvu_MOREX_3H01G062100
- Horvu_MOREX_3H01G505400
- Horvu_MOREX_3H01G549900
- Horvu_MOREX_6H01G409400
- Horvu_MOREX_3H01G062300
- Horvu_MOREX_1H01G343400
- Horvu_MOREX_3H01G505100
- Horvu_MOREX_2H01G784700
- Horvu_MOREX_5H01G590600
- Horvu_MOREX_7H01G243800
- Horvu_MOREX_6H01G409500
- Horvu_MOREX_2H01G043400
- Horvu_MOREX_3H01G504100
- Horvu_MOREX_2H01G460200
- Horvu_MOREX_2H01G600700
- Horvu_MOREX_6H01G402300
- Horvu_MOREX_1H01G478500
- Horvu_MOREX_4H01G028100
- Horvu_MOREX_3H01G505900
- Horvu_MOREX_5H01G681200
- Horvu_MOREX_1H01G318400
- Horvu_MOREX_4H01G364900
- Horvu_MOREX_2H01G514700
- Horvu_MOREX_1H01G400700
- Horvu_MOREX_2H01G049100
- Horvu_MOREX_1H01G401400
- Horvu_MOREX_3H01G442700
- Horvu_MOREX_4H01G364800
- Horvu_MOREX_3H01G506100
- Horvu_MOREX_1H01G478200
- Horvu_MOREX_2H01G784800
- Horvu_MOREX_7H01G133700
- Horvu_MOREX_3H01G442800
- Horvu_MOREX_6H01G049900
- Horvu_MOREX_6H01G552400
- Horvu_MOREX_4H01G053400
- Horvu_MOREX_7H01G404500
- Horvu_MOREX_5H01G262400
- Horvu_MOREX_7H01G629300
- Horvu_MOREX_3H01G429200
- Horvu_MOREX_2H01G220300
- Horvu_MOREX_1H01G343600
- Horvu_MOREX_1H01G032800
- Horvu_MOREX_4H01G496300
- Horvu_MOREX_2H01G009200
- Horvu_MOREX_6H01G431200
- Horvu_MOREX_4H01G551800
- Horvu_MOREX_3H01G087100
- Horvu_MOREX_5H01G005300
- Horvu_MOREX_3H01G505800
- Horvu_MOREX_3H01G504800
- Horvu_MOREX_2H01G514200
- Horvu_MOREX_Un01G072500
- Horvu_MOREX_1H01G408600
- Horvu_MOREX_5H01G681500
- Horvu_MOREX_7H01G572500
- Horvu_MOREX_7H01G083800
- Horvu_MOREX_6H01G409700
- Horvu_MOREX_4H01G101600

Identifier: 24.2.2
Parent bin: Solute transport > carrier-mediated transport
Child terms with annotated genes: Solute transport > carrier-mediated transport > MFS superfamily > SP family (61); Solute transport > carrier-mediated transport > MFS superfamily > nitrate transporter (NRT2) (11); Solute transport > carrier-mediated transport > MFS superfamily > N-acetylglucosamine transporter (NGT) (1); Solute transport > carrier-mediated transport > MFS superfamily > organic anion transporter (OATP) (1); Solute transport > carrier-mediated transport > MFS superfamily > iron-regulated metal cation transporter (FPN) (3); Solute transport > carrier-mediated transport > MFS superfamily > ATP:ADP antiporter (NTT) (2); Solute transport > carrier-mediated transport > MFS superfamily > molybdate anion transporter (MOT2) (3); Solute transport > carrier-mediated transport > MFS superfamily > anion transporter (Fabaceae-N70) (16); Solute transport > carrier-mediated transport > MFS superfamily > solute transporter (UNE2) (9); Solute transport > carrier-mediated transport > MFS superfamily > DHA-1 family (18); Solute transport > carrier-mediated transport > MFS superfamily > OCT family (10); Solute transport > carrier-mediated transport > MFS superfamily > sugar transporter (SUT/SUC) (5); Solute transport > carrier-mediated transport > MFS superfamily > small solute transporter (BT1) (9); Solute transport > carrier-mediated transport > MFS superfamily > phosphate transporter (PHT1) (15); Solute transport > carrier-mediated transport > MFS superfamily > phosphate transporter (PHT4) (7); Solute transport > carrier-mediated transport > MFS superfamily > organic phosphate/glycerol-3-phosphate permease (G3P) (4); Solute transport > carrier-mediated transport > MFS superfamily > anion transporter (NRT1/PTR) (90)
